Organism: Avicennia marina
Source: MapMan bin assignment (PLAZA 5.0)

Genes assigned to this bin (1):
- MSTRG.26930

MapMan bin: Cellular respiration > oxidative phosphorylation > NADH dehydrogenase complex > non-core modules > component NduFS6
Identifier: 2.4.1.4.5
Parent bin: Cellular respiration > oxidative phosphorylation > NADH dehydrogenase complex > non-core modules
